# Photosynthesis > photorespiration > aminotransferase activities > serine-glyoxylate transaminase

Organism: Tarenaya hassleriana
Source: MapMan bin assignment (PLAZA 5.0)

Genes assigned to this bin (1):
- THA.LOC104826484

Identifier: 1.3.3.2
Parent bin: Photosynthesis > photorespiration > aminotransferase activities
